Organism: Capsicum annuum
Source: MapMan bin assignment (PLAZA 5.0)

Genes assigned to this bin (1):
- CAN.G303.78

MapMan bin: DNA damage response > photoreactivation > 6-4-type photolyase (UVR3)
Identifier: 14.9.1
Parent bin: DNA damage response > photoreactivation
